superpathway of glyoxylate cycle and fatty acid degradation

Organism: Quercus suber
Source: CorkoakCyc enzyme list, placed on PMN pathways by enzyme name (computationally predicted pathway/genome database)

Identifier: PWY-561
Pathway class: Generation of Precursor Metabolites and Energy
Sub-pathways: glyoxylate cycle; fatty acid β-oxidation II (peroxisome)
Linked pathways: phosphoenolpyruvate -> gluconeogenesis I
Evidence in the reference record: computational

Summary (from the reference record of this pathway):
General Information: This superpathway links the conversion of fatty acids to carbohydrates. The conversion via glyoxylate cycle has been studied primarily in oil seed plants such as castor bean, peanut, sunflower, oilseed rape and the model plant Arabidopsis thaliana where lipids rather than carbohydrates are the major seed storage reserve. In this process fatty acids are converted to soluble carbohydrates, normally sucrose, which is subsequently translocated from lipid storage cells such as seed endosperm to growing seedlings. In some oilseed plants, such as Arabidopsis, which store lipids mainly in cotyledons of embryo instead of in endosperms, the conversion of lipids to sucrose for translocation is less significant. Some evidence suggests that stored lipids are involved in respiration by filling in the TCA cycle with intermediate products of the glyoxylate cycle [PMID 11173291]. At the onset of seed germination, lipids are broken down to fatty acids in the lipid bodies. The derived fatty acids then enter the glyoxysomes, which are specialized form of peroxisomes only present temporarily during seed germination. Within the glyoxysomes, fatty acids are broken down to Acetyl-CoA through fatty acid β-oxidation II (core pathway). Acetyl-CoA then enters the glyoxylate cycle. The net result of the glyoxylate cycle is the conversion of two molecules of acetyl-CoA to one succinate molecule. Succinate is believed to diffuse out of the glyoxysome and is converted to malate in the mitochondrion by sharing some same reactions of the TCA cycle. In the cytosol, malate is further converted to oxaloacetate and enters the gluconeogenesis pathway to produce glucose and ultimately sucrose.

Reaction steps:
1. fumarate + H2O <=> (S)-malate (EC 4.2.1.2; FUMHYDR-RXN)
   enzyme: fumarase C, encoded by LOC111989347, LOC111989755, LOC112005799, LOC111984861
   follows step 13
[fatty acid β-oxidation II (peroxisome)]
2. a 2,3,4-saturated fatty acid + coenzyme A + ATP => a 2,3,4-saturated fatty acyl CoA + diphosphate + AMP (EC 6.2.1; ACYLCOASYN-RXN)
   no enzyme is linked to this step in the database
3. a 2,3,4-saturated fatty acyl CoA + dioxygen => a (2E)-2-enoyl-CoA + hydrogen peroxide (EC 1.3.3.6; RXN-11026)
   enzyme: acyl-CoA oxidase, encoded by LOC112017283, LOC112005536, LOC112030698, LOC111985261, LOC112036835, LOC111999820, LOC112040188
4. a (2E)-2-enoyl-CoA + H2O <=> a 2,3,4-saturated (3S)-3-hydroxyacyl-CoA (EC 4.2.1.17; ENOYL-COA-HYDRAT-RXN)
   enzyme: enoyl-CoA hydratase, encoded by LOC112017655, LOC112003821, LOC112021230, LOC111993757, LOC112026503, LOC111983316, LOC112031740, LOC112014109, LOC111987845
5. a 2,3,4-saturated (3S)-3-hydroxyacyl-CoA + NAD+ <=> a 2,3,4-saturated 3-oxoacyl-CoA + NADH + H+ (EC 1.1.1.35; OHACYL-COA-DEHYDROG-RXN)
   enzyme: 3-hydroxyacyl-CoA dehydrogenase, encoded by LOC112003821, LOC111990691, LOC112019695, LOC112026503
6. a 2,3,4-saturated 3-oxoacyl-CoA + coenzyme A => a 2,3,4-saturated fatty acyl CoA + acetyl-CoA (EC 2.3.1.16; KETOACYLCOATHIOL-RXN)
   enzyme: Acetyl-CoA C-acyltransferase, encoded by LOC111990660, LOC112019568, LOC111993453, LOC112025734, LOC112034395, LOC112036842, LOC112014673
[glyoxylate cycle]
7. acetyl-CoA + H2O + oxaloacetate => citrate + coenzyme A + H+ (EC 2.3.3.3, 2.3.3.16, 2.3.3.1; CITSYN-RXN)
   enzyme: citrate synthase, encoded by LOC112005927, LOC112006482, LOC112027758, LOC112028079, LOC112010117, LOC112011005, LOC112037633, LOC112037875
   follows step 12
8. citrate <=> cis-aconitate + H2O (EC 4.2.1.3; ACONITATEDEHYDR-RXN)
   enzyme: citrate hydro-lyase (cis-aconitate-forming), encoded by LOC112020545, LOC111985251
   enzyme: aconitase, encoded by LOC112022786, LOC112030537, LOC112034847, LOC112036931, LOC112037634, LOC112000315
9. cis-aconitate + H2O <=> D-threo-isocitrate (EC 4.2.1.3; ACONITATEHYDR-RXN)
   enzyme: aconitase, encoded by LOC112022786, LOC112030537, LOC112034847, LOC112036931, LOC112037634, LOC112000315
10. D-threo-isocitrate => glyoxylate + succinate (EC 4.1.3.1; ISOCIT-CLEAV-RXN)
   enzyme: isocitrate lyase, encoded by LOC112024027, LOC112008102, LOC112031205, LOC111988425, LOC111988428
11. acetyl-CoA + H2O + glyoxylate => H+ + (S)-malate + coenzyme A (EC 2.3.3.9; MALSYN-RXN)
   enzyme: malate synthase A, encoded by LOC112017050, LOC111989934, LOC112013364, LOC112000584
12. (S)-malate + NAD+ <=> oxaloacetate + NADH + H+ (EC 1.1.1.37; MALATE-DEH-RXN)
   enzyme: malate dehydrogenase, encoded by LOC112016385, LOC112003236, LOC112003426, LOC112018526, LOC112018528, LOC111991581, LOC112005668, LOC111992093, LOC111992185, LOC112022309, LOC112007996, LOC111995761, LOC112010324, LOC112011734, LOC112033289, LOC112012059, LOC111998695, LOC112037040, LOC112037043, LOC112037566, LOC112039751
13. an electron-transfer quinone + succinate [in] <=> an electron-transfer quinol + fumarate [in] (EC 1.3.5.1; RXN-14971; location: inner membrane (sensu Gram-negative Bacteria))
   enzyme: succinate dehydrogenase, encoded by LOC111989193, LOC112002371, LOC112016884, LOC112017541, LOC112003267, LOC111992311, LOC112021874, LOC112007030, LOC112007214, LOC112023696, LOC111994328, LOC112008205, LOC112025499, LOC112009381, LOC112009572, LOC111995660, LOC111996651, LOC111983387, LOC112031447, LOC111984373, LOC111985465, LOC111999635, LOC112000914, LOC112039496
   follows step 10
14. oxaloacetate + ATP <=> CO2 + phosphoenolpyruvate + ADP (EC 4.1.1.49; PEPCARBOXYKIN-RXN)
   enzyme: phosphoenolpyruvate carboxykinase (ATP), encoded by LOC111992878, LOC112006622, LOC111997603, LOC112032535
   follows step 12

Genes (103): LOC111989347, LOC111989755, LOC112005799, LOC111984861, LOC112017283, LOC112005536, LOC112030698, LOC111985261, LOC112036835, LOC111999820, LOC112040188, LOC112017655, LOC112003821, LOC112021230, LOC111993757, LOC112026503, LOC111983316, LOC112031740, LOC112014109, LOC111987845, LOC111990691, LOC112019695, LOC111990660, LOC112019568, LOC111993453, LOC112025734, LOC112034395, LOC112036842, LOC112014673, LOC112005927, LOC112006482, LOC112027758, LOC112028079, LOC112010117, LOC112011005, LOC112037633, LOC112037875, LOC112020545, LOC112022786, LOC112030537, LOC111985251, LOC112034847, LOC112036931, LOC112037634, LOC112000315, LOC112024027, LOC112008102, LOC112031205, LOC111988425, LOC111988428, LOC112017050, LOC111989934, LOC112013364, LOC112000584, LOC112016385, LOC112003236, LOC112003426, LOC112018526, LOC112018528, LOC111991581, LOC112005668, LOC111992093, LOC111992185, LOC112022309, LOC112007996, LOC111995761, LOC112010324, LOC112011734, LOC112033289, LOC112012059, LOC111998695, LOC112037040, LOC112037043, LOC112037566, LOC112039751, LOC111989193, LOC112002371, LOC112016884, LOC112017541, LOC112003267, LOC111992311, LOC112021874, LOC112007030, LOC112007214, LOC112023696, LOC111994328, LOC112008205, LOC112025499, LOC112009381, LOC112009572, LOC111995660, LOC111996651, LOC111983387, LOC112031447, LOC111984373, LOC111985465, LOC111999635, LOC112000914, LOC112039496, LOC111992878, LOC112006622, LOC111997603, LOC112032535
